One subsystem of 2751154.3 (emmamglass/ProbioticsAndWomensHealth), a genome-scale metabolic model of Solibaculum mannosilyticum: 12 reactions and 22 genes.
The model file names no subsystems; reactions are grouped by the subsystem or pathway that their identifiers have in BiGG, VMH, KEGG or MetaCyc, so a group may be only a fragment of its pathway.
The model names genes by KEGG entries, such as fro:AALO17_12980. These are probably homologs, not this organism's own genes.

1. Glutamate-Ammonia Ligase, EC 6.3.1.2
   NH3 + ATP + L-Glutamate => L-Glutamine + ADP + Phosphate + H+  (cytosol)
   Genes: fro:AALO17_12980 or clt:CM240_1122 or cls:CXIVA_03800

2. GLUN, EC 3.5.1.2, 3.5.1.38, 6.3.5.4
   H2O + L-Glutamine => NH3 + L-Glutamate  (cytosol)
   Genes: rum:CK1_38980 or haxi:HAALTHF_04080n or acel:acsn021_34510

3. GOGAT, EC 1.4.1.13
   NADP + 2 L-Glutamate <=> NADPH + 2-Oxoglutarate + L-Glutamine + H+  (cytosol)
   Genes: dori:FH5T_11755 or ibu:IB211_01427 or clj:CLJU_c37240 or ova:OBV_07580 or esr:ES1_02540

4. Glutamate Dehydrogenase 2, EC 1.4.1.3, 1.4.1.4
   H2O + NADP + L-Glutamate <=> NADPH + NH3 + 2-Oxoglutarate + H+  (cytosol)
   Genes: dori:FH5T_11755 or ibu:IB211_01427 or ehl:EHLA_0898 or clj:CLJU_c37240 or ova:OBV_07580 or esr:ES1_02540 or mbj:KQ51_01037

5. ALT, EC 2.6.1.2
   2-Oxoglutarate + L-Alanine <=> Pyruvate + L-Glutamate  (cytosol)
   Genes: lrn:CMV25_06685

6. Glucosamine--Fructose-6-Phosphate Aminotransferase (Isomerizing), EC 2.6.1.16
   L-Glutamine + D-fructose-6-phosphate <=> L-Glutamate + D-Glucosamine phosphate  (cytosol)
   Genes: ibu:IB211_01714c

7. AS, EC 6.3.5.4
   H2O + ATP + L-Aspartate + L-Glutamine => PPi + AMP + L-Glutamate + 2 H+ + L-Asparagine  (cytosol)
   Genes: pab:PAB0750 or ari:UM93_04515

8. ASNN, EC 3.5.1.1, 3.5.1.38
   L-Asparagine + H2O => NH3 + L-Aspartate  (cytosol)
   Genes: ppsc:EHS13_12700

9. L-Aspartate ammonia-lyase, EC 3.5.1.38, 4.3.1.1
   L-Aspartate <=> Fumarate + NH3  (cytosol)
   Genes: slr:L21SP2_1966

10. 2-(Nomega-L-arginino)succinate arginine-lyase (fumarate-forming), EC 4.3.2.1
   L-Argininosuccinate <=> L-Arginine + Fumarate  (cytosol)
   Genes: rch:RUM_23420

11. L-ASPARTATE-OXIDASE-RXN, EC 1.4.3.16, 1.4.3.2
   H2O + O2 + L-Aspartate => NH3 + H2O2 + Oxaloacetate  (cytosol)
   Genes: ruj:E5Z56_06730

12. ARGSS, EC 6.3.4.5
   ATP + L-Aspartate + Citrulline => PPi + AMP + 2 H+ + L-Argininosuccinate  (cytosol)
   Genes: ccel:CCDG5_1715

Genes: fro:AALO17_12980, clt:CM240_1122, cls:CXIVA_03800, ppsc:EHS13_12700, rum:CK1_38980, haxi:HAALTHF_04080n, acel:acsn021_34510, dori:FH5T_11755, ibu:IB211_01427, clj:CLJU_c37240, ova:OBV_07580, esr:ES1_02540, ehl:EHLA_0898, mbj:KQ51_01037, slr:L21SP2_1966, rch:RUM_23420, pab:PAB0750, ari:UM93_04515, lrn:CMV25_06685, ibu:IB211_01714c, ruj:E5Z56_06730, ccel:CCDG5_1715

Subsystem: Alanine, aspartate and glutamate metabolism